Pyruvate metabolism - Spiroplasma turonicum
KEGG pathway stur00620
Organism: Spiroplasma turonicum (Prokaryotes > Bacteria > Mycoplasmatota > Spiroplasma)
Derived from the reference map by orthology, which does not show that the pathway is active here.
Class: Metabolism > Carbohydrate metabolism

Pyruvate oxidation, pyruvate => acetyl-CoA (module M00307, complete in this genome)
(1) Pyruvate + Thiamin diphosphate => 2-(alpha-Hydroxyethyl)thiamine diphosphate. Pyruvate + Thiamin diphosphate <=> 2-(alpha-Hydroxyethyl)thiamine diphosphate + CO2 (R00014, EC 1.2.4.1). Catalysed by pyruvate dehydrogenase E1 component subunit alpha: pdhA (STURON_00458); pyruvate dehydrogenase E1 component subunit beta: pdhB (STURON_00459).
(2) 2-(alpha-Hydroxyethyl)thiamine diphosphate + Enzyme N6-(lipoyl)lysine <=> [Dihydrolipoyllysine-residue acetyltransferase] S-acetyldihydrolipoyllysine + Thiamin diphosphate (R03270, EC 1.2.4.1). Catalysed by pyruvate dehydrogenase E1 component subunit alpha: pdhA; pyruvate dehydrogenase E1 component subunit beta: pdhB.
(3) [Dihydrolipoyllysine-residue acetyltransferase] S-acetyldihydrolipoyllysine <=> Acetyl-CoA + Enzyme N6-(dihydrolipoyl)lysine. Acetyl-CoA + Enzyme N6-(dihydrolipoyl)lysine <=> CoA + [Dihydrolipoyllysine-residue acetyltransferase] S-acetyldihydrolipoyllysine (R02569, EC 2.3.1.12). Catalysed by pyruvate dehydrogenase E2 component (dihydrolipoyllysine-residue acetyltransferase): pdhC (STURON_00460).
- Alternative to steps 1-3: Pyruvate => Acetyl-CoA. Pyruvate + CoA + NAD+ <=> Acetyl-CoA + CO2 + NADH + H+ (R00209, EC 1.2.1.104). Catalysed by pyruvate dehydrogenase E1 component subunit alpha: pdhA; pyruvate dehydrogenase E1 component subunit beta: pdhB; dihydrolipoyl dehydrogenase: pdhD (STURON_00461); pyruvate dehydrogenase E2 component (dihydrolipoyllysine-residue acetyltransferase): pdhC.
(4) Enzyme N6-(dihydrolipoyl)lysine <=> Enzyme N6-(lipoyl)lysine. Enzyme N6-(dihydrolipoyl)lysine + NAD+ <=> Enzyme N6-(lipoyl)lysine + NADH + H+ (R07618, EC 1.8.1.4). Catalysed by dihydrolipoyl dehydrogenase: pdhD.

Phosphate acetyltransferase-acetate kinase pathway, acetyl-CoA => acetate (module M00579, complete in this genome)
(1) Acetyl-CoA <=> Acetyl phosphate. Acetyl-CoA + Orthophosphate <=> CoA + Acetyl phosphate (R00230, EC 2.3.1.8). Catalysed by phosphate acetyltransferase: STURON_001081.
(2) Acetyl phosphate <=> Acetate. ATP + Acetate <=> ADP + Acetyl phosphate (R00315, EC 2.7.2.1). Catalysed by acetate kinase: STURON_001082.

Further reactions
- Phosphoenolpyruvate => Pyruvate. ATP + Pyruvate <=> ADP + Phosphoenolpyruvate (R00200, EC 2.7.1.40). Catalysed by pyruvate kinase: pyk (STURON_00917), pyk (STURON_00918).
- Acetyl-CoA + Formate <=> Pyruvate. Acetyl-CoA + Formate <=> CoA + Pyruvate (R00212, EC 2.3.1.54). Catalysed by formate C-acetyltransferase: pflD (STURON_0088).
- Phosphoenolpyruvate => Pyruvate. Nucleoside triphosphate + Pyruvate <=> NDP + Phosphoenolpyruvate (R02320, EC 2.7.1.40). Catalysed by pyruvate kinase: pyk.
- (S)-Lactate <=> Pyruvate. (S)-Lactate + NAD+ <=> Pyruvate + NADH + H+ (R00703, EC 1.1.1.27). Catalysed by L-lactate dehydrogenase: ldh (STURON_00133).
- Acetaldehyde <=> Acetyl-CoA. Acetaldehyde + CoA + NAD+ <=> Acetyl-CoA + NADH + H+ (R00228, EC 1.2.1.10). Catalysed by acetaldehyde dehydrogenase / alcohol dehydrogenase: adhE (STURON_0087).
- Ethanol <=> Acetaldehyde. Ethanol + NAD+ <=> Acetaldehyde + NADH + H+ (R00754, EC 1.1.1.1). Catalysed by acetaldehyde dehydrogenase / alcohol dehydrogenase: adhE; alcohol dehydrogenase, propanol-preferring: STURON_00752.
- (R)-S-Lactoylglutathione => (R)-Lactate. (R)-S-Lactoylglutathione + H2O <=> Glutathione + (R)-Lactate (R01736, EC 3.1.2.6). Catalysed by hydroxyacylglutathione hydrolase: STURON_00493.

Modules complete in this genome
- Phosphate acetyltransferase-acetate kinase pathway, acetyl-CoA => acetate (M00579)
- Pyruvate oxidation, pyruvate => acetyl-CoA (M00307)
